EMBL GEMs Microbacterium foliorum DSM 12966: Amino Acid Metabolism
Organism: Microbacterium foliorum DSM 12966
4 reactions and 7 genes.
The model file names no subsystems; reactions are grouped by the subsystem or pathway that their identifiers have in BiGG, VMH, KEGG or MetaCyc, so a group may be only a fragment of its pathway.

reaction | equation | compartment | EC | gene rule | PMID
ALAD_L: L-alanine dehydrogenase | L-Alanine + H2O + NAD+ => H+ + NADH + Ammonium + Pyruvate | cytosol | 1.4.1.1 | ald [WP_045253818_1] or DXT68_RS05500 [WP_045255706_1] | -
PLPS: Pyridoxal-5-phosphate synthase | Glyceraldehyde 3-phosphate + L-Glutamine + Alpha-D-Ribose 5-phosphate => L-Glutamate + H+ + 3 H2O + Phosphate + Pyridoxal 5'-phosphate | cytosol | - | pdxS [WP_045255061_1] and pdxT [WP_082069012_1] | -
ORNTAC: Ornithine transacetylase | N2-Acetyl-L-ornithine + L-Glutamate <=> N-Acetyl-L-glutamate + Ornithine | cytosol | 2.3.1.35 | argJ [WP_045252692_1] or DXT68_RS01945 [WP_045254398_1] | -
PUTA3 | L-Glutamate 5-semialdehyde + H2O + NAD+ => L-Glutamate + 2 H+ + NADH | cytosol | 1.2.1.88 | DXT68_RS15515 [WP_045253270_1] | -

Genes: ald, DXT68_RS05500, argJ, DXT68_RS01945, pdxS, pdxT, DXT68_RS15515